# Predicted complex ACTR10-ACTR1A-ACTR1B-CPVL and others
Organism: Homo sapiens
Complex Portal accession: CPX-13367

Components:
DCTN6 (Dynactin subunit 6, UniProt O00399)
DCTN3 (Dynactin subunit 3, UniProt O75935)
ACTR1B (Beta-centractin, UniProt P42025)
ACTR1A (Alpha-centractin, UniProt P61163)
DCTN2 (Dynactin subunit 2, UniProt Q13561)
DCTN1 (Dynactin subunit 1, UniProt Q14203)
DCTN5 (Dynactin subunit 5, UniProt Q9BTE1)
PDGFD (Platelet-derived growth factor D, UniProt Q9GZP0)
DEFB127 (Beta-defensin 127, UniProt Q9H1M4)
CPVL (Probable serine carboxypeptidase CPVL, UniProt Q9H3G5)
ACTR10 (Actin-related protein 10, UniProt Q9NZ32)
DCTN4 (Dynactin subunit 4, UniProt Q9UJW0)

hu.MAP: huMAP3_04946.1
Evidence: machine learning method evidence used in automatic assertion (ECO:0008004)